EMBL GEMs Crossiella equi NRRL B 24104: Glyoxylate and dicarboxylate metabolism
Organism: Crossiella equi NRRL B 24104
3 reactions and 5 genes.
The model file names no subsystems; reactions are grouped by the subsystem or pathway that their identifiers have in BiGG, VMH, KEGG or MetaCyc, so a group may be only a fragment of its pathway.

1. Glycolate oxidase, EC 1.1.3.15
   Glycolate + O2 -> Glyoxylate + Hydrogen peroxide  (cytosol)
   Genes: WP_086781872.1 or WP_086786108.1

2. Glyoxylate oxidase
   Glyoxylate + H2O + NAD+ -> 2 H+ + NADH + Oxalate  (cytosol)
   Genes: WP_086781580.1 or WP_086782615.1

3. Glycine oxidase, EC 1.4.3.19, 1.4.3.3
   Glycine + H2O + O2 -> Glyoxylate + Hydrogen peroxide + Ammonium  (cytosol)
   Genes: WP_086782192.1

Genes: WP_086781580.1, WP_086782615.1, WP_086781872.1, WP_086786108.1, WP_086782192.1